One subsystem of EMBL GEMs Marinobacter nanhaiticus D15 8W, a genome-scale metabolic model of Marinobacter nanhaiticus D15 8W: 3 reactions and 4 genes.
The model file names no subsystems; reactions are grouped by the subsystem or pathway that their identifiers have in BiGG, VMH, KEGG or MetaCyc, so a group may be only a fragment of its pathway.

reaction | equation | compartment | EC | gene rule | PMID
Alcohol dehydrogenase  glycerol  NADP | D-Glyceraldehyde + H+ + NADPH -> Glycerol + NADP+ | cytosol | 1.1.1.72 | WP_004581463.1 or WP_004582975.1 | -
Dihydroxyacetone kinase | ATP + Dihydroxyacetone -> ADP + Dihydroxyacetone phosphate + H+ | cytosol | 2.7.1.29 | WP_004580549.1 | -
D-Glyceraldehyde dehydrogenase | D-Glyceraldehyde + H2O + NAD+ -> (R)-Glycerate + 2 H+ + NADH | cytosol | 1.2.1.3 | WP_004579176.1 | -

Genes: WP_004581463.1, WP_004582975.1, WP_004580549.1, WP_004579176.1

Subsystem: Glycerolipid metabolism